Reactions with no subsystem in Chelonobacter oris 1662
Subsystem of EMBL GEMs Chelonobacter oris 1662, a genome-scale metabolic model of Chelonobacter oris 1662. It holds 15 reactions and 8 genes.

reaction | equation | compartment | EC | gene rule | PMID
Glutaredoxin reductase | Glutaredoxin (oxidized) + 2 Reduced glutathione → Glutaredoxin (reduced) + Oxidized glutathione | cytosol | 1.8.4.2 | WP_034613904.1 or WP_034614330.1 or WP_034615174.1 | -
SCYSSL | 2 Reduced glutathione + S-Sulfo-L-cysteine ⇌ L-Cysteine + Oxidized glutathione + H+ + Sulfite | cytosol | - | - | -
O succinylhomoserine lyase  L cysteine | L-Cysteine + O-Succinyl-L-homoserine → H+ + Succinate + L Cystathionine | cytosol | - | WP_034614001.1 | -
Cystathionine g lyase | H2O + L Cystathionine → 2-Oxobutanoate + L-Cysteine + Ammonium | cytosol | - | - | -
Biomass reaction | 0.000215957 10-Formyltetrahydrofolate + 0.497466 L-Alanine + 0.000215957 S-Adenosyl-L-methionine + 0.286451 L-Arginine + 0.233442 L-Asparagine + 0.233442 L-Aspartate + 52.4155 ATP + 0.00504062 Calcium + 0.00504062 Chloride + 0.000557809 CoA + 9.68419e-05 Co2+ + 0.129292 CTP + 0.000686609 Cu2+ + 0.0886878 L-Cysteine + 0.0253397 DATP + 0.0261638 DCTP + 0.0261638 DGTP + 0.0253397 DTTP + 0.000215957 FAD + 0.00650293 Fe2+ + 0.00756142 Fe3+ + 0.254849 L-Glutamine + 0.254849 L-Glutamate + 0.59329 Glycine + 0.208303 GTP + 47.0666 H2O + 0.0917461 L-Histidine + 0.281354 L-Isoleucine + 0.189029 Potassium + 0.436303 L-Leucine + 0.332324 L-Lysine + 0.148832 L-Methionine + 0.00840103 Magnesium + 0.000215957 5,10-Methylenetetrahydrofolate + 0.000669178 Mn2+ + 9.68419e-05 Menaquinol 8 + 0.00177318 NAD+ + 0.000432883 NADP+ + 0.179414 L-Phenylalanine + 0.214074 L-Proline + 0.000215957 Pyridoxal 5'-phosphate + 0.000215957 Riboflavin + 0.208977 L-Serine + 0.004201 Sulfate + 0.000215957 5,6,7,8-Tetrahydrofolate + 0.000215957 Thiamine diphosphate + 0.245675 L-Threonine + 0.0550478 L-Tryptophan + 0.133541 L-Tyrosine + 0.0968419 Undecaprenyl-diphospho-N-acetylmuramoyl-(N-acetylglucosamine)-L-ala-D-glu-meso-2,6-diaminopimeloyl-D-ala-D-ala + 0.139553 UTP + 0.409798 L-Valine + 0.000330231 Zinc → 52.2462 ADP + 52.2462 H+ + 52.242 Phosphate + 0.749462 Diphosphate | cytosol | - | - | -
2-hydroxyhepta-2,4-diene-1,7-dioate isomerase | 2-Hydroxyhepta-2-4-dienedioate ⇌ 2-Oxohept-3-ene-1,7-dioate | cytosol | - | - | -
Acetohydroxy acid isomeroreductase | (S)-2-Acetolactate + H+ + NADPH → (R)-2,3-Dihydroxy-3-methylbutanoate + NADP+ | cytosol | 1.1.1.86 | WP_034615550.1 | -
3-ketoacyl-CoA thiolase | 3-Oxohexanoyl-CoA + CoA → Acetyl-CoA + Butanoyl-CoA | cytosol | 2.3.1.9 | WP_034614178.1 | -
3-ketoacyl-CoA thiolase | 3-Oxooctanoyl-CoA + CoA → Acetyl-CoA + Hexanoyl-CoA (n-C6:0CoA) | cytosol | 2.3.1.9 | WP_034614178.1 | -
3-ketoacyl-CoA thiolase | 3-Oxodecanoyl-CoA + CoA → Acetyl-CoA + Octanoyl-CoA (n-C8:0CoA) | cytosol | 2.3.1.9 | WP_034614178.1 | -
3-ketoacyl-CoA thiolase | 3-Oxododecanoyl-CoA + CoA → Acetyl-CoA + Decanoyl-CoA (n-C10:0CoA) | cytosol | 2.3.1.9 | WP_034614178.1 | -
3-ketoacyl-CoA thiolase | 3-Oxotetradecanoyl-CoA + CoA → Acetyl-CoA + Dodecanoyl-CoA (n-C12:0CoA) | cytosol | 2.3.1.9 | WP_034614178.1 | -
3-ketoacyl-CoA thiolase | 3-Oxohexadecanoyl-CoA + CoA → Acetyl-CoA + Tetradecanoyl-CoA (n-C14:0CoA) | cytosol | 2.3.1.9 | WP_034614178.1 | -
Phosphonate hydrogenase (periplasm) | H2O + Phosphonate → H2 + Phosphate | periplasm | - | WP_034614081.1 | -
Xylose isomerase | D-Fructose → D-Glucose | cytosol | 5.3.1.5 | WP_034616351.1 | -

Genes: WP_034613904.1, WP_034614330.1, WP_034615174.1, WP_034615550.1, WP_034614178.1, WP_034614081.1, WP_034614001.1, WP_034616351.1